One subsystem of AGORA2 Escherichia coli ERR2221128, a genome-scale metabolic model of Escherichia coli ERR2221128, version 2.01: 5 reactions and 5 genes.

reaction | equation | compartment | EC | gene rule | PMID
Propanoate:CoA ligase (AMP-forming) irreversible | ATP + H+ + Propionate => Propinol adenylate + Diphosphate | cytosol | - | ERR2221128.contigs.RAST.CDS.573 | -
Propinol Adenylate:Coa Ligase (AMP-Forming) Ec:6.2.1.17 Ec:6.2.1.1 | Propinol adenylate + CoA <=> AMP + H+ + Propanoyl-CoA | cytosol | 6.2.1.17 | ERR2221128.contigs.RAST.CDS.573 | -
ATP:(R)-Glycerate 3-Phosphotransferase Ec:2.7.1.31 | ATP + D-glycerate => 3-Phospho-D-glycerate + ADP + H+ | cytosol | 2.7.1.31 | ERR2221128.contigs.RAST.CDS.4128 or ERR2221128.contigs.RAST.CDS.4696 | -
Isocitrate:NADP+ Oxidoreductase (Decarboxylating) Ec:1.1.1.42 | Isocitrate + NADP+ <=> oxalatosuccinate(3-) + H+ + NADPH | cytosol | 1.1.1.42 | ERR2221128.contigs.RAST.CDS.2162 or ERR2221128.contigs.RAST.CDS.2230 | -
Oxalosuccinate:NADP+ Oxidoreductase (Decarboxylating) Ec:1.1.1.42 | oxalatosuccinate(3-) + H+ => 2-Oxoglutarate + CO2 | cytosol | 1.1.1.42 | ERR2221128.contigs.RAST.CDS.2230 or ERR2221128.contigs.RAST.CDS.2162 | -

Genes: ERR2221128.contigs.RAST.CDS.2230, ERR2221128.contigs.RAST.CDS.2162, ERR2221128.contigs.RAST.CDS.573, ERR2221128.contigs.RAST.CDS.4128, ERR2221128.contigs.RAST.CDS.4696

Subsystem: Unassigned